Organism: Acromyrmex charruanus. Proteins placed by automatic annotation (unreviewed entries).

Sub-pathway: XMP from IMP
Step 1 of 1: IMP dehydrogenase (EC 1.1.1.205). Genes: Ras (G6Z76_0001778, A0A836K2R1)
  IMP + NAD(+) + H2O = XMP + NADH + H(+) [RHEA:11708]

Pathway: XMP biosynthesis via de novo pathway (purine metabolism) in Acromyrmex charruanus.
